# RNA processing > messenger ribonucleoparticle (mRNP) export > TREX/THO mRNP trafficking complex > THO subcomplex > component THOC5

Organism: Eragrostis curvula
Source: MapMan bin assignment (PLAZA 5.0)

Genes assigned to this bin (1):
- EJB05_20159

Identifier: 16.10.1.1.4
Parent bin: RNA processing > messenger ribonucleoparticle (mRNP) export > TREX/THO mRNP trafficking complex > THO subcomplex
